Pathway: Thiamine metabolism - Arthrobacter sunyaminii
KEGG pathway asun00730
Organism: Arthrobacter sunyaminii (Prokaryotes > Bacteria > Actinomycetota > Arthrobacter)
Derived from the reference map by orthology, which does not show that the pathway is active here.
Class: Metabolism > Metabolism of cofactors and vitamins

[Reactions]
  Thiamin monophosphate => Thiamin diphosphate. ATP + Thiamin monophosphate <=> ADP + Thiamin diphosphate (R00617, EC 2.7.4.16). Catalysed by thiamine-monophosphate kinase: thiL (KG104_12300).
  Thiamin monophosphate => Thiamine. Thiamin monophosphate + H2O <=> Thiamine + Orthophosphate (R02135, EC 3.1.3.100). Catalysed by ribosome biogenesis GTPase / thiamine phosphate phosphatase: rsgA (KG104_13065).
  Thiamin diphosphate => Thiamin monophosphate. Thiamin diphosphate + H2O <=> Thiamin monophosphate + Orthophosphate (R00615, EC 3.6.1.-). Catalysed by ribosome biogenesis GTPase / thiamine phosphate phosphatase: rsgA.
  Thiamin diphosphate => Thiamin triphosphate. Thiamin diphosphate + ADP <=> Thiamin triphosphate + AMP (R11319, EC 2.7.4.3). Catalysed by adenylate kinase: KG104_14270.
  D-Glyceraldehyde 3-phosphate + Pyruvate => 1-Deoxy-D-xylulose 5-phosphate. Pyruvate + D-Glyceraldehyde 3-phosphate <=> 1-Deoxy-D-xylulose 5-phosphate + CO2 (R05636, EC 2.2.1.7). Catalysed by 1-deoxy-D-xylulose-5-phosphate synthase: dxs (KG104_07335).
  [Enzyme]-cysteine + L-Cysteine => [Enzyme]-S-sulfanylcysteine. [Enzyme]-cysteine + L-Cysteine <=> [Enzyme]-S-sulfanylcysteine + L-Alanine (R07460, EC 2.8.1.7). Catalysed by cysteine desulfurase: KG104_12565, KG104_13395.
